# Inositol phosphate metabolism - Halorussus limi
KEGG pathway halx00562
Organism: Halorussus limi (Prokaryotes > Archaea > Methanobacteriota > Halorussus)
The steps and any description are KEGG's general ones. This genome's genes are matched to them by orthology.
Class: Metabolism > Carbohydrate metabolism

## Reactions
1D-myo-Inositol 3-phosphate => myo-Inositol. 1D-myo-Inositol 3-phosphate + H2O <=> myo-Inositol + Orthophosphate (R01187, EC 3.1.3.25). Catalysed by myo-inositol-1(or 4)-monophosphatase: M0R89_01030.
Inositol 1-phosphate => myo-Inositol. Inositol 1-phosphate + H2O <=> myo-Inositol + Orthophosphate (R01185, EC 3.1.3.25). Catalysed by myo-inositol-1(or 4)-monophosphatase: M0R89_01030.
3-Oxopropanoate => Acetyl-CoA. 3-Oxopropanoate + CoA + NAD+ <=> Acetyl-CoA + CO2 + NADH + H+ (R00705, EC 1.2.1.18, 1.2.1.27). Catalysed by malonate-semialdehyde dehydrogenase (acetylating) / methylmalonate-semialdehyde dehydrogenase: M0R89_04865.
3-Oxopropanoate => Acetyl-CoA. 3-Oxopropanoate + CoA + NADP+ <=> Acetyl-CoA + CO2 + NADPH + H+ (R00706, EC 1.2.1.18). Catalysed by malonate-semialdehyde dehydrogenase (acetylating) / methylmalonate-semialdehyde dehydrogenase: M0R89_04865.
Glycerone phosphate => D-Glyceraldehyde 3-phosphate. D-Glyceraldehyde 3-phosphate <=> Glycerone phosphate (R01015, EC 5.3.1.1). Catalysed by triosephosphate isomerase (TIM): tpiA (M0R89_15900).
myo-Inositol 4-phosphate => myo-Inositol. myo-Inositol 4-phosphate + H2O <=> myo-Inositol + Orthophosphate (R01186, EC 3.1.3.25). Catalysed by myo-inositol-1(or 4)-monophosphatase: M0R89_01030.
